Organism: Solanum tuberosum
Source: MapMan bin assignment (Mercator4 v7, UniTato)

Genes assigned to this bin (1):
- Soltu.DM.01G048600

MapMan bin: Plant reproduction > gametogenesis > female gametophyt > central cell formation > CCG transcriptional regulator activity > regulatory protein *(CBP)
Identifier: 28.1.2.4.1.2
Parent bin: Plant reproduction > gametogenesis > female gametophyt > central cell formation > CCG transcriptional regulator activity
